Carbapenem biosynthesis - Francisella marina
KEGG pathway fmi00332
Organism: Francisella marina (Prokaryotes > Bacteria > other Gammaproteobacteria > Francisella)
The steps and any description are KEGG's general ones. This genome's genes are matched to them by orthology.
Class: Metabolism > Biosynthesis of other secondary metabolites

Carbapenems are broad-spectrum beta-lactam antibiotics, which are often considered as the antibiotics of last resort. A naturally occurring carbapenem, thienamycin, was first discovered in Streptomyces cattleya. This diagram shows how a simple carbapenem, carbapenem-3-carboxylate, is synthesized from malonyl-CoA and pyrroline-5-carboxylate. For structurally complex carbapenems, such as thienamycin, olivanic acid, epi-thienamycin and carbapenems of the OA-6129 group, uncertainty remains about the mechanism and timing for the inversion of the C-5 carbapenam bridgehead, the desaturation of the C-2/C-3 bond and the attachment of the C-2 and C-6 side chains.

Reactions:
  L-Glutamate => L-Glutamyl 5-phosphate. ATP + L-Glutamate <=> ADP + L-Glutamyl 5-phosphate (R00239, EC 2.7.2.11). Catalysed by glutamate 5-kinase: proB (F0R74_09480).
  L-Glutamyl 5-phosphate => L-Glutamate 5-semialdehyde. L-Glutamate 5-semialdehyde + Orthophosphate + NADP+ <=> L-Glutamyl 5-phosphate + NADPH + H+ (R03313, EC 1.2.1.41). Catalysed by glutamate-5-semialdehyde dehydrogenase: F0R74_09485.
